A KEGG organism pathway
Organism: Exiguobacterium sp. U13-1 (Prokaryotes > Bacteria > Bacilli > Exiguobacterium)
The steps and any description are KEGG's general ones. This genome's genes are matched to them by orthology.

Reaction sequence 1:
1. Pyruvate + Thiamin diphosphate => 2-(alpha-Hydroxyethyl)thiamine diphosphate. Pyruvate + Thiamin diphosphate <=> 2-(alpha-Hydroxyethyl)thiamine diphosphate + CO2 (R00014, EC 1.2.4.1). Catalysed by pyruvate dehydrogenase E1 component subunit alpha: ESP131_13380; pyruvate dehydrogenase E1 component subunit beta: ESP131_13375.
2. 2-(alpha-Hydroxyethyl)thiamine diphosphate + Enzyme N6-(lipoyl)lysine <=> [Dihydrolipoyllysine-residue acetyltransferase] S-acetyldihydrolipoyllysine + Thiamin diphosphate (R03270, EC 1.2.4.1). Catalysed by pyruvate dehydrogenase E1 component subunit alpha: ESP131_13380; pyruvate dehydrogenase E1 component subunit beta: ESP131_13375.
3. [Dihydrolipoyllysine-residue acetyltransferase] S-acetyldihydrolipoyllysine <=> Acetyl-CoA + Enzyme N6-(dihydrolipoyl)lysine. Acetyl-CoA + Enzyme N6-(dihydrolipoyl)lysine <=> CoA + [Dihydrolipoyllysine-residue acetyltransferase] S-acetyldihydrolipoyllysine (R02569, EC 2.3.1.12). Catalysed by pyruvate dehydrogenase E2 component (dihydrolipoyllysine-residue acetyltransferase): ESP131_13370.
- Alternative to steps 1-3: Pyruvate => Acetyl-CoA. Pyruvate + CoA + NAD+ <=> Acetyl-CoA + CO2 + NADH + H+ (R00209, EC 1.2.1.104). Catalysed by pyruvate dehydrogenase E1 component subunit alpha: ESP131_13380; pyruvate dehydrogenase E1 component subunit beta: ESP131_13375; dihydrolipoyl dehydrogenase: ESP131_04410, ESP131_13365, ESP131_07210; pyruvate dehydrogenase E2 component (dihydrolipoyllysine-residue acetyltransferase): ESP131_13370. Alternatively: 2 Reduced ferredoxin + Acetyl-CoA + CO2 + 2 H+ <=> 2 Oxidized ferredoxin + Pyruvate + CoA (R01196, EC 1.2.7.11). Catalysed by 2-oxoglutarate/2-oxoacid ferredoxin oxidoreductase subunit alpha: ESP131_07765; 2-oxoglutarate/2-oxoacid ferredoxin oxidoreductase subunit beta: ESP131_07770.
4. Enzyme N6-(dihydrolipoyl)lysine <=> Enzyme N6-(lipoyl)lysine. Enzyme N6-(dihydrolipoyl)lysine + NAD+ <=> Enzyme N6-(lipoyl)lysine + NADH + H+ (R07618, EC 1.8.1.4). Catalysed by dihydrolipoyl dehydrogenase: ESP131_04410, ESP131_13365, ESP131_07210.

Reaction sequence 2:
1. Acetyl-CoA <=> Acetyl phosphate. Acetyl-CoA + Orthophosphate <=> CoA + Acetyl phosphate (R00230, EC 2.3.1.8). Catalysed by phosphate acetyltransferase: ESP131_03535.
2. Acetyl phosphate <=> Acetate. ATP + Acetate <=> ADP + Acetyl phosphate (R00315, EC 2.7.2.1). Catalysed by acetate kinase: ESP131_14430.

Further reactions:
- Oxaloacetate <=> (S)-Malate. (S)-Malate + NAD+ <=> Oxaloacetate + NADH + H+ (R00342, EC 1.1.1.37). Catalysed by malate dehydrogenase: ESP131_14340.
- Phosphoenolpyruvate => Pyruvate. ATP + Pyruvate <=> ADP + Phosphoenolpyruvate (R00200, EC 2.7.1.40). Catalysed by pyruvate kinase: ESP131_14360.
- Acetyl-CoA + Formate <=> Pyruvate. Acetyl-CoA + Formate <=> CoA + Pyruvate (R00212, EC 2.3.1.54). Catalysed by formate C-acetyltransferase: ESP131_05605.
- Acetate <=> Acetyl adenylate. ATP + Acetate <=> Diphosphate + Acetyl adenylate (R00316, EC 6.2.1.1). Catalysed by acetyl-CoA synthetase: ESP131_14490.
- Acetyl adenylate <=> Acetyl-CoA. Acetyl adenylate + CoA <=> AMP + Acetyl-CoA (R00236, EC 6.2.1.1). Catalysed by acetyl-CoA synthetase: ESP131_14490.
- Acetyl-CoA => Acetoacetyl-CoA. 2 Acetyl-CoA <=> CoA + Acetoacetyl-CoA (R00238, EC 2.3.1.9). Catalysed by acetyl-CoA C-acetyltransferase: ESP131_08400.
- Pyruvate => Oxaloacetate. ATP + Pyruvate + HCO3- <=> ADP + Orthophosphate + Oxaloacetate (R00344, EC 6.4.1.1). Catalysed by pyruvate carboxylase: ESP131_13290.
- Acetyl-CoA => Malonyl-CoA. ATP + Acetyl-CoA + HCO3- <=> ADP + Orthophosphate + Malonyl-CoA (R00742, EC 6.4.1.2). Catalysed by acetyl-CoA carboxylase, biotin carboxylase subunit: ESP131_07125; acetyl-CoA carboxylase carboxyl transferase subunit alpha: ESP131_14370; acetyl-CoA carboxylase carboxyl transferase subunit beta: ESP131_14375; acetyl-CoA carboxylase biotin carboxyl carrier protein: ESP131_07120.
- Oxaloacetate <=> Phosphoenolpyruvate. ATP + Oxaloacetate <=> ADP + Phosphoenolpyruvate + CO2 (R00341, EC 4.1.1.49). Catalysed by phosphoenolpyruvate carboxykinase (ATP): ESP131_14720.
- Phosphoenolpyruvate => Pyruvate. Nucleoside triphosphate + Pyruvate <=> NDP + Phosphoenolpyruvate (R02320, EC 2.7.1.40). Catalysed by pyruvate kinase: ESP131_14360.
- (S)-Malate <=> Fumarate. (S)-Malate <=> Fumarate + H2O (R01082, EC 4.2.1.2). Catalysed by fumarate hydratase, class II: ESP131_12035.
- (S)-Malate <=> Oxaloacetate. (S)-Malate + FAD <=> Oxaloacetate + FADH2 (R01257, EC 1.1.5.4). Catalysed by malate dehydrogenase (quinone): ESP131_01950.
- (S)-Lactate <=> Pyruvate. (S)-Lactate + NAD+ <=> Pyruvate + NADH + H+ (R00703, EC 1.1.1.27). Catalysed by L-lactate dehydrogenase: ESP131_06965.
- Acetaldehyde <=> Acetyl-CoA. Acetaldehyde + CoA + NAD+ <=> Acetyl-CoA + NADH + H+ (R00228, EC 1.2.1.10). Catalysed by acetaldehyde dehydrogenase / alcohol dehydrogenase: ESP131_08755.
- Acetaldehyde <=> Acetate. Acetaldehyde + NAD+ + H2O <=> Acetate + NADH + H+ (R00710, EC 1.2.1.3). Catalysed by aldehyde dehydrogenase (NAD+): ESP131_05530, ESP131_04475.
- Acetaldehyde <=> Acetate. Acetaldehyde + NADP+ + H2O <=> Acetate + NADPH + H+ (R00711, EC 1.2.1.-). Catalysed by aldehyde dehydrogenase: ESP131_11870.
- Ethanol <=> Acetaldehyde. Ethanol + NAD+ <=> Acetaldehyde + NADH + H+ (R00754, EC 1.1.1.1). Catalysed by alcohol dehydrogenase: ESP131_11615; S-(hydroxymethyl)glutathione dehydrogenase / alcohol dehydrogenase: ESP131_14335; acetaldehyde dehydrogenase / alcohol dehydrogenase: ESP131_08755.
- (R)-S-Lactoylglutathione => (R)-Lactate. (R)-S-Lactoylglutathione + H2O <=> Glutathione + (R)-Lactate (R01736, EC 3.1.2.6). Catalysed by hydroxyacylglutathione hydrolase: ESP131_04190, ESP131_07000, ESP131_05445.
- (R)-S-Lactoylglutathione <=> Methylglyoxal. (R)-S-Lactoylglutathione <=> Glutathione + Methylglyoxal (R02530, EC 4.4.1.5). Catalysed by lactoylglutathione lyase: ESP131_14140, ESP131_10295.

This pathway is Pyruvate metabolism - Exiguobacterium sp. U13-1.
KEGG pathway exu00620
Class: Metabolism > Carbohydrate metabolism

Modules complete in this genome:
- Phosphate acetyltransferase-acetate kinase pathway, acetyl-CoA => acetate (M00579)
- Pyruvate oxidation, pyruvate => acetyl-CoA (M00307)
